Pentose and glucuronate interconversion in Ahrensia marina

Class: Carbohydrate metabolism. Proteins placed by automatic annotation (unreviewed entries).

Member: glucuronate isomerase (EC 5.3.1.12). Genes: uxaC (SU32_02265, A0A0M9GPW8)
  D-glucuronate = D-fructuronate [RHEA:13049]
  aldehydo-D-galacturonate = keto-D-tagaturonate [RHEA:27702]
Member: mannonate dehydratase (EC 4.2.1.8). Genes: uxuA (SU32_02260, A0A0N0E8P5)
  D-mannonate = 2-dehydro-3-deoxy-D-gluconate + H2O [RHEA:20097]
